Organism: Oryza alta
Source: MapMan bin assignment (PLAZA 5.0)

Genes assigned to this bin (13):
GWHGAZTO083978, GWHGAZTO025647, GWHGAZTO070887, GWHGAZTO042284, GWHGAZTO089933, GWHGAZTO015779, GWHGAZTO019275, GWHGAZTO035067, GWHGAZTO089934, GWHGAZTO067631, GWHGAZTO058433, GWHGAZTO075588, GWHGAZTO006120

MapMan bin: Protein modification > phosphorylation > protein kinase (NEK)
Identifier: 18.4.14
Parent bin: Protein modification > phosphorylation
